Nucleotide-sugar metabolism in Lentilactobacillus farraginis DSM 18382 = JCM 14108

Class: Carbohydrate metabolism. Proteins placed by automatic annotation (unreviewed entries).

Member: UTP--glucose-1-phosphate uridylyltransferase (EC 2.7.7.9). Genes: FD41_GL002062 (X0PBP8)
  alpha-D-glucose 1-phosphate + UTP + H(+) = UDP-alpha-D-glucose + diphosphate [RHEA:19889]
